Organism: Puniceibacterium sediminis. Proteins placed by automatic annotation (unreviewed entries).

Sub-pathway: glycine from L-serine
Step 1 of 1: glycine hydroxymethyltransferase (EC 2.1.2.1). Genes: glyA (SAMN06265370_11366, A0A238XXB5)
  (6R)-5,10-methylene-5,6,7,8-tetrahydrofolate + glycine + H2O = (6S)-5,6,7,8-tetrahydrofolate + L-serine [RHEA:15481]

Pathway: glycine biosynthesis (amino-acid biosynthesis) in Puniceibacterium sediminis.
